Folate biosynthesis in Acinetobacter colistiniresistens
Subsystem of 1217696.3 (emmamglass/ProbioticsAndWomensHealth), a genome-scale metabolic model of Acinetobacter colistiniresistens. It holds 16 reactions and 20 genes.
The model file names no subsystems; reactions are grouped by the subsystem or pathway that their identifiers have in BiGG, VMH, KEGG or MetaCyc, so a group may be only a fragment of its pathway.
The model names genes by KEGG entries, such as ads:FPL17_06205. These are probably homologs, not this organism's own genes.

1. Molybdenum Cofactor Biosynthesis Protein 1 (rxn24829_c), EC 4.1.99.18
   H2O + GTP => 8-amino-2,12,12-trihydroxy-4,4a,5a,6,9,10,11,11a,12,12a-decahydro-[1,3,2]dioxaphosphinino[4',5':5,6]pyrano[3,2-g]pteridine 2-oxide + PPi + H+  (cytosol)
   Genes: ads:FPL17_06205 or mmil:sm9_2180

2. 7-carboxy-7-carbaguanine:ammonia ligase (ADP-forming) (rxn16824_c), EC 6.3.4.20
   2-amino-4-oxo-4,7-dihydro-3H-pyrrolo[2,3-d]pyrimidine-5-carboxylate + ATP + NH3 => 7-Cyano-7-deazaguanine + H2O + ADP + Phosphate + H+  (cytosol)
   Genes: ads:FPL17_08205

3. Gtp 8,9-Hydrolase (rxn00302_c), EC 3.5.4.16
   H2O + GTP => Formamidopyrimidine nucleoside triphosphate + H+  (cytosol)
   Genes: ads:FPL17_01140 or ruk:A4V00_00365

4. Formamidopyrimidine Nucleoside Triphosphate Amidohydrolase (rxn03419_c), EC 3.5.4.16
   H2O + Formamidopyrimidine nucleoside triphosphate <=> 2,5-Diaminopyrimidine nucleoside triphosphate + Formate + H+  (cytosol)
   Genes: ads:FPL17_01140 or ruk:A4V00_00365

5. 2,5-Diaminopyrimidine Nucleoside Triphosphate Mutase (rxn03421_c), EC 3.5.4.16
   2,5-Diaminopyrimidine nucleoside triphosphate <=> 2,5-Diamino-6-(5'-triphosphoryl-3',4'-trihydroxy-2'-oxopentyl)- amino-4-oxopyrimidine  (cytosol)
   Genes: ads:FPL17_01140 or ruk:A4V00_00365

6. 2-Amino-4-Hydroxy-6-(Erythro-1,2,3-Trihydroxypropyl) Dihydropteridine Triphosphate Hydrolase (rxn03174_c), EC 3.5.4.16
   2,5-Diamino-6-(5'-triphosphoryl-3',4'-trihydroxy-2'-oxopentyl)- amino-4-oxopyrimidine => H2O + 7,8-Dihydroneopterin 3'-triphosphate  (cytosol)
   Genes: ads:FPL17_01140 or ruk:A4V00_00365

7. 2-Amino-4-Hydroxy-6-(Erythro-1,2,3-Trihydroxypropyl) Dihydropteridine Triphosphate Lyase (rxn02986_c), EC 4.2.3.12
   7,8-Dihydroneopterin 3'-triphosphate <=> 6-Pyruvoyltetrahydropterin + Triphosphate  (cytosol)
   Genes: ads:FPL17_04255

8. 7,8-Dihydroneopterin 3'-Triphosphate Acetaldehyde-Lyase (6-Carboxy-5,6,7,8-Tetrahydropterin And Triphosphate-Forming) (rxn16806_c), EC 4.1.2.50
   H2O + 7,8-Dihydroneopterin 3'-triphosphate <=> 2-amino-4-oxo-3,4,5,6,7,8-hexahydropteridine-6-carboxylate + H+ + Acetaldehyde + Triphosphate  (cytosol)
   Genes: ads:FPL17_04255

9. 2-Amino-4-Hydroxy-6-(Erythro-1,2,3-Trihydroxypropyl) Dihydropteridine Triphosphate Phosphohydrolase (Alkaline Optimum) (rxn03167_c), EC 3.1.3.1
   3 H2O + 7,8-Dihydroneopterin 3'-triphosphate => 3 Phosphate + 2 H+ + Dihydroneopterin  (cytosol)
   Genes: ads:FPL17_00365 or ahl:AHTJS_08365 or ads:FPL17_16785 or llm:llmg_1854 or ads:FPL17_16790 or cgd:CR3_3608

10. Dihydroneopterin Aldolase (rxn30368_c), EC 4.1.2.25
   Dihydroneopterin <=> Glycolaldehyde + 6-hydroxymethyl dihydropterin  (cytosol)
   Genes: ads:FPL17_03520

11. 2-amino-4-hydroxy-6-hydroxymethyldihydropteridine diphosphokinase (rxn30396_c), EC 2.7.6.3
   ATP + 6-hydroxymethyl dihydropterin <=> 2-Amino-4-hydroxy-6-hydroxymethyl-7-8-dihydropteridinediphosphate + AMP + 2 H+  (cytosol)
   Genes: ads:FPL17_11235 or ads:FPL17_03525

12. (2-amino-4-hydroxy-7,8-dihydropteridin-6-yl)methyl-diphosphate:4-aminobenzoate 2-amino-4-hydroxydihydropteridine-6-methenyltransferase (rxn30380_c), EC 2.5.1.15
   ABEE + 2-Amino-4-hydroxy-6-hydroxymethyl-7-8-dihydropteridinediphosphate => PPi + Dihydropteroate  (cytosol)
   Genes: ads:FPL17_00095

13. 7,8-dihydrofolate synthetase (rxn19488_c), EC 6.3.2.12, 6.3.2.17
   Dihydropteroate + ATP + L-Glutamate => ADP + Phosphate + H+ + Dihydrofolate  (cytosol)
   Genes: ads:FPL17_17835

14. 2-Amino-4-hydroxy-6-hydroxymethyl-7,8-dihydropteridine:4- (rxn30369_c), EC 2.5.1.15
   ABEE + 6-hydroxymethyl dihydropterin <=> H2O + Dihydropteroate  (cytosol)
   Genes: ads:FPL17_00095

15. Aminodeoxychorismate Synthase (rxn20499_c), EC 2.6.1.85
   L-Glutamine + Chorismate <=> ADC + L-Glutamate  (cytosol)
   Genes: ads:FPL17_10945 or rha:RHA1_ro06665

16. Aminodeoxychorismate Lyase (rxn19071_c), EC 4.1.3.38
   ADC => Pyruvate + H+ + ABEE  (cytosol)
   Genes: ads:FPL17_08155